A KEGG organism pathway
Organism: Buchnera aphidicola F009 (Myzus persicae) (Prokaryotes > Bacteria > Enterobacteria > Buchnera)
Genes are placed on KEGG's reference pathway by orthology. The organism may not use every step.

## Reaction sequence 1
Step 1: Phosphoenolpyruvate + D-Erythrose 4-phosphate => 2-Dehydro-3-deoxy-D-arabino-heptonate 7-phosphate. Phosphoenolpyruvate + D-Erythrose 4-phosphate + H2O <=> 2-Dehydro-3-deoxy-D-arabino-heptonate 7-phosphate + Orthophosphate (R01826, EC 2.5.1.54). Catalysed by 3-deoxy-7-phosphoheptulonate synthase: aroh (BUMPF009_CDS00472).
Step 2: 2-Dehydro-3-deoxy-D-arabino-heptonate 7-phosphate => 3-Dehydroquinate. 2-Dehydro-3-deoxy-D-arabino-heptonate 7-phosphate <=> 3-Dehydroquinate + Orthophosphate (R03083, EC 4.2.3.4). Catalysed by 3-dehydroquinate synthase: arob (BUMPF009_CDS00065).
Step 3: 3-Dehydroquinate <=> 3-Dehydroshikimate. 3-Dehydroquinate <=> 3-Dehydroshikimate + H2O (R03084, EC 4.2.1.10). Catalysed by 3-dehydroquinate dehydratase II: arod (BUMPF009_CDS00198).
Step 4: 3-Dehydroshikimate <=> Shikimate. Shikimate + NADP+ <=> 3-Dehydroshikimate + NADPH + H+ (R02413, EC 1.1.1.25). Catalysed by shikimate dehydrogenase: aroe (BUMPF009_CDS00109).
Step 5: Shikimate => Shikimate 3-phosphate. ATP + Shikimate <=> ADP + Shikimate 3-phosphate (R02412, EC 2.7.1.71). Catalysed by shikimate kinase: arok (BUMPF009_CDS00064).
Step 6: Shikimate 3-phosphate <=> 5-O-(1-Carboxyvinyl)-3-phosphoshikimate. Phosphoenolpyruvate + Shikimate 3-phosphate <=> Orthophosphate + 5-O-(1-Carboxyvinyl)-3-phosphoshikimate (R03460, EC 2.5.1.19). Catalysed by 3-phosphoshikimate 1-carboxyvinyltransferase: aroa (BUMPF009_CDS00284).
Step 7: 5-O-(1-Carboxyvinyl)-3-phosphoshikimate => Chorismate. 5-O-(1-Carboxyvinyl)-3-phosphoshikimate <=> Chorismate + Orthophosphate (R01714, EC 4.2.3.5). Catalysed by chorismate synthase: aroc (BUMPF009_CDS00498).

## Reaction sequence 2 (genes listed for only part of it)
Step 1: Chorismate => Anthranilate. Reaction R00985 or R00986. No gene is listed for this step.
Step 2: Anthranilate <=> N-(5-Phospho-D-ribosyl)anthranilate. N-(5-Phospho-D-ribosyl)anthranilate + Diphosphate <=> Anthranilate + 5-Phospho-alpha-D-ribose 1-diphosphate (R01073, EC 2.4.2.18). Catalysed by anthranilate phosphoribosyltransferase: trpd (BUMPF009_CDS00317).
Step 3: N-(5-Phospho-D-ribosyl)anthranilate <=> 1-(2-Carboxyphenylamino)-1-deoxy-D-ribulose 5-phosphate (R03509, EC 5.3.1.24). Catalysed by indole-3-glycerol phosphate synthase / phosphoribosylanthranilate isomerase: trpc (BUMPF009_CDS00318).
Step 4: 1-(2-Carboxyphenylamino)-1-deoxy-D-ribulose 5-phosphate <=> Indoleglycerol phosphate. 1-(2-Carboxyphenylamino)-1-deoxy-D-ribulose 5-phosphate <=> Indoleglycerol phosphate + CO2 + H2O (R03508, EC 4.1.1.48). Catalysed by indole-3-glycerol phosphate synthase / phosphoribosylanthranilate isomerase: trpc.
Step 5: Indoleglycerol phosphate <=> L-Tryptophan. L-Serine + Indoleglycerol phosphate <=> L-Tryptophan + D-Glyceraldehyde 3-phosphate + H2O (R02722, EC 4.2.1.20). Catalysed by tryptophan synthase alpha chain: trpa (BUMPF009_CDS00320); tryptophan synthase beta chain: trpb (BUMPF009_CDS00319).

## Further reactions
  Chorismate <=> Prephenate (R01715, EC 5.4.99.5). Catalysed by chorismate mutase / prephenate dehydratase: phea (BUMPF009_CDS00205).
  Prephenate => Phenylpyruvate. Prephenate <=> Phenylpyruvate + H2O + CO2 (R01373, EC 4.2.1.51). Catalysed by chorismate mutase / prephenate dehydratase: phea.
  Phenylpyruvate <=> L-Phenylalanine. L-Phenylalanine + 2-Oxoglutarate <=> Phenylpyruvate + L-Glutamate (R00694, EC 2.6.1.9). Catalysed by histidinol-phosphate aminotransferase: hisc (BUMPF009_CDS00494).
  3-(4-Hydroxyphenyl)pyruvate <=> L-Tyrosine. L-Tyrosine + 2-Oxoglutarate <=> 3-(4-Hydroxyphenyl)pyruvate + L-Glutamate (R00734, EC 2.6.1.9). Catalysed by histidinol-phosphate aminotransferase: hisc.
  L-Arogenate => L-Phenylalanine. L-Arogenate <=> L-Phenylalanine + H2O + CO2 (R00691, EC 4.2.1.51). Catalysed by chorismate mutase / prephenate dehydratase: phea.
  Indoleglycerol phosphate <=> Indole. Indoleglycerol phosphate <=> Indole + D-Glyceraldehyde 3-phosphate (R02340, EC 4.2.1.20). Catalysed by tryptophan synthase alpha chain: trpa; tryptophan synthase beta chain: trpb.
  Indole => L-Tryptophan. L-Serine + Indole <=> L-Tryptophan + H2O (R00674, EC 4.2.1.20). Catalysed by tryptophan synthase alpha chain: trpa; tryptophan synthase beta chain: trpb.

## Compounds on the reference map, across all species
Phosphoenolpyruvate; L-Tryptophan; L-Phenylalanine; L-Tyrosine; Anthranilate; 5-Phospho-alpha-D-ribose 1-diphosphate; Phenylpyruvate; 3,4-Dihydroxybenzoate; Chorismate; Prephenate; D-Erythrose 4-phosphate; Quinate; D-Fructose 1,6-bisphosphate; L-Aspartate 4-semialdehyde; Indole; Shikimate; 3-Hydroxybenzoate; L-Arogenate; 3-Dehydroquinate; D-Fructose 1-phosphate; 3-(4-Hydroxyphenyl)pyruvate; 5-O-(1-Carboxyvinyl)-3-phosphoshikimate; 1-(2-Carboxyphenylamino)-1-deoxy-D-ribulose 5-phosphate; 3-Dehydroshikimate; Shikimate 3-phosphate; Indoleglycerol phosphate; N-(5-Phospho-D-ribosyl)anthranilate; 2-Dehydro-3-deoxy-D-arabino-heptonate 7-phosphate; 6-Deoxy-5-ketofructose 1-phosphate; 2-Amino-3,7-dideoxy-D-threo-hept-6-ulosonic acid; L-Homophenylalanine; 2-Oxo-4-phenylbutyric acid; 2-Benzylmalic acid; 3-Benzylmalic acid; (4R,5R)-4,5-Dihydroxycyclohexa-1(6),2-diene-1-carboxylate

The pathway described above: Phenylalanine, tyrosine and tryptophan biosynthesis - Buchnera aphidicola F009 (Myzus persicae)
KEGG pathway bapf00400
Class: Metabolism > Amino acid metabolism

## Modules complete in this genome
  Shikimate pathway, phosphoenolpyruvate + erythrose-4P => chorismate (M00022)

## Related pathways
  Glycolysis / Gluconeogenesis; Pentose phosphate pathway; Folate biosynthesis
